Butanoate metabolism in Polaromonas sp. JS666
Subsystem of KBase model GCF_000013865.1, a genome-scale metabolic model of Polaromonas sp. JS666. It holds 3 reactions and 17 genes.
The model file names no subsystems; reactions are grouped by the subsystem or pathway that their identifiers have in BiGG, VMH, KEGG or MetaCyc, so a group may be only a fragment of its pathway.

1. (R)-3-((R)-3-Hydroxybutanoyloxy)-butanoate hydroxybutanoylhydrolase (rxn00038_c0), EC 3.1.1.22
   H2O + (R)-3-((R)-3-Hydroxybutanoyloxy)butanoate <-> H+ + 2 (R)-3-Hydroxybutanoate  (cytosol)
   Genes: BPRO_RS23680

2. (R)-Malate:NAD+ oxidoreductase (decarboxylating) (rxn00160_c0), EC 1.1.1.83
   NAD + D-Malate -> NADH + CO2 + Pyruvate  (cytosol)
   Genes: BPRO_RS15310 and BPRO_RS07125

3. Acetoacetate:CoA ligase (AMP-forming) (rxn00988_c0), EC 6.2.1.16
   ATP + CoA + Acetoacetate -> PPi + AMP + H+ + Acetoacetyl-CoA  (cytosol)
   Genes: BPRO_RS00605 or (BPRO_RS26295 and BPRO_RS20785 and BPRO_RS26450 and BPRO_RS22725 and BPRO_RS19160 and BPRO_RS26305 and BPRO_RS17335 and BPRO_RS02965 and BPRO_RS21100 and BPRO_RS16950 and BPRO_RS10420 and BPRO_RS19165 and BPRO_RS26655)

Genes: BPRO_RS23680, BPRO_RS15310, BPRO_RS07125, BPRO_RS00605, BPRO_RS26295, BPRO_RS20785, BPRO_RS26450, BPRO_RS22725, BPRO_RS19160, BPRO_RS26305, BPRO_RS17335, BPRO_RS02965, BPRO_RS21100, BPRO_RS16950, BPRO_RS10420, BPRO_RS19165, BPRO_RS26655